Organism: Synechococcus elongatus PCC 6301. Proteins placed by automatic annotation (unreviewed entries).

Sub-pathway: iminoaspartate from L-aspartate (oxidase route)
Step 1 of 1: L-aspartate oxidase (EC 1.4.3.16). Genes: nadB (syc2214_d, A0A0H3KC54)
  L-aspartate + O2 = iminosuccinate + H2O2 [RHEA:25876]

Sub-pathway: nicotinate D-ribonucleotide from quinolinate
Step 1 of 1: nicotinate-nucleotide diphosphorylase (carboxylating) (EC 2.4.2.19). Genes: nadC (syc0591_c, A0A0H3K0H3)
  nicotinate beta-D-ribonucleotide + CO2 + diphosphate = quinolinate + 5-phospho-alpha-D-ribose 1-diphosphate + 2 H(+) [RHEA:12733]

Sub-pathway: deamido-NAD(+) from nicotinate D-ribonucleotide
Step 1 of 1: nicotinate-nucleotide adenylyltransferase (EC 2.7.7.18). Genes: nadD (syc1398_d, A0A0H3K602)
  nicotinate beta-D-ribonucleotide + ATP + H(+) = deamido-NAD(+) + diphosphate [RHEA:22860]

Sub-pathway: NAD(+) from deamido-NAD(+) (L-Gln route)
Step 1 of 1: NAD(+) synthase (glutamine-hydrolyzing) (EC 6.3.5.1). Genes: nadE (syc1399_d, A0A0H3K3F6)
  deamido-NAD(+) + L-glutamine + ATP + H2O = L-glutamate + AMP + diphosphate + NAD(+) + H(+) [RHEA:24384]

Pathway: NAD(+) biosynthesis (cofactor biosynthesis) in Synechococcus elongatus PCC 6301.
